Lipoprotein biosynthesis (diacylglyceryl transfer) in Solimonas fluminis

Class: Protein modification. Proteins placed by automatic annotation (unreviewed entries).

Member: phosphatidylglycerol--prolipoprotein diacylglyceryl transferase (EC 2.5.1.145). Genes: lgt (C3942_18740, A0A2S5TBH7)
  L-cysteinyl-[prolipoprotein] + a 1,2-diacyl-sn-glycero-3-phospho-(1'-sn-glycerol) = an S-1,2-diacyl-sn-glyceryl-L-cysteinyl-[prolipoprotein] + sn-glycerol 1-phosphate + H(+) [RHEA:56712]
